Organism: Panicum hallii
Source: MapMan bin assignment (PLAZA 5.0)

Multi-functional transporter (1):
Pahal.4G281400

MapMan bin: Phytohormone action > gibberellin > transport
Identifier: 11.6.4
Parent bin: Phytohormone action > gibberellin
Child terms with annotated genes: Phytohormone action > gibberellin > transport > multi-functional transporter (NPF3.1) (1)
